Arginine and proline metabolism - Pantoea sp. At-9b
KEGG pathway pao00330
Organism: Pantoea sp. At-9b (Prokaryotes > Bacteria > Enterobacteria > Pantoea)
Derived from the reference map by orthology, which does not show that the pathway is active here.
Class: Metabolism > Amino acid metabolism

[GABA biosynthesis, prokaryotes, putrescine => GABA (module M00136, complete in this genome)]
Step 1: Putrescine => gamma-L-Glutamylputrescine. ATP + L-Glutamate + Putrescine <=> ADP + Orthophosphate + gamma-L-Glutamylputrescine (R07414, EC 6.3.1.11). Catalysed by gamma-glutamylputrescine synthase: Pat9b_2554.
Step 2: gamma-L-Glutamylputrescine => gamma-Glutamyl-gamma-aminobutyraldehyde. gamma-L-Glutamylputrescine + H2O + Oxygen <=> gamma-Glutamyl-gamma-aminobutyraldehyde + Ammonia + Hydrogen peroxide (R07415, EC 1.4.3.-). Catalysed by gamma-glutamylputrescine oxidase: Pat9b_2557, Pat9b_3247.
Step 3: gamma-Glutamyl-gamma-aminobutyraldehyde => 4-(L-gamma-Glutamylamino)butanoate. gamma-Glutamyl-gamma-aminobutyraldehyde + NAD+ + H2O <=> 4-(L-gamma-Glutamylamino)butanoate + NADH + H+ (R07417, EC 1.2.1.99). Catalysed by 4-(gamma-glutamylamino)butanal dehydrogenase: Pat9b_4274. Alternatively: gamma-Glutamyl-gamma-aminobutyraldehyde + NADP+ + H2O <=> 4-(L-gamma-Glutamylamino)butanoate + NADPH + H+ (R07418, EC 1.2.1.99). Catalysed by 4-(gamma-glutamylamino)butanal dehydrogenase: Pat9b_4274.
Step 4: 4-(L-gamma-Glutamylamino)butanoate => 4-Aminobutanoate. 4-(L-gamma-Glutamylamino)butanoate + H2O <=> 4-Aminobutanoate + L-Glutamate (R07419, EC 3.5.1.94). Catalysed by gamma-glutamyl-gamma-aminobutyrate hydrolase: Pat9b_2555.

[Arginine succinyltransferase pathway, arginine => glutamate (module M00879, complete in this genome)]
Step 1: L-Arginine => N2-Succinyl-L-arginine. Succinyl-CoA + L-Arginine <=> CoA + N2-Succinyl-L-arginine (R00832, EC 2.3.1.109). Catalysed by arginine N-succinyltransferase: Pat9b_1621.
Step 2: N2-Succinyl-L-arginine => N2-Succinyl-L-ornithine. N2-Succinyl-L-arginine + 2 H2O <=> N2-Succinyl-L-ornithine + CO2 + 2 Ammonia (R04189, EC 3.5.3.23). Catalysed by succinylarginine dihydrolase: Pat9b_1623.
Step 3: N2-Succinyl-L-ornithine => N-Succinyl-L-glutamate 5-semialdehyde. N2-Succinyl-L-ornithine + 2-Oxoglutarate <=> N-Succinyl-L-glutamate 5-semialdehyde + L-Glutamate (R04217, EC 2.6.1.81). Catalysed by succinylornithine aminotransferase: Pat9b_1620.
Step 4: N-Succinyl-L-glutamate 5-semialdehyde => N-Succinyl-L-glutamate. N-Succinyl-L-glutamate 5-semialdehyde + NAD+ + H2O <=> N-Succinyl-L-glutamate + NADH + H+ (R05049, EC 1.2.1.71). Catalysed by succinylglutamic semialdehyde dehydrogenase: Pat9b_1622.
Step 5: N-Succinyl-L-glutamate => L-Glutamate. N-Succinyl-L-glutamate + H2O <=> L-Glutamate + Succinate (R00411, EC 3.5.1.96). Catalysed by succinylglutamate desuccinylase: Pat9b_1624.

[Polyamine biosynthesis, arginine => agmatine => putrescine => spermidine (module M00133, complete in this genome)]
Step 1: L-Arginine => Agmatine. L-Arginine <=> Agmatine + CO2 (R00566, EC 4.1.1.19). Catalysed by arginine decarboxylase: Pat9b_3213.
Step 2: Agmatine => Putrescine. Agmatine + H2O <=> Putrescine + Urea (R01157, EC 3.5.3.11). Catalysed by agmatinase: Pat9b_1940, Pat9b_1944, Pat9b_3207.
Step 3: New starting compound: S-Adenosyl-L-methionine => S-Adenosylmethioninamine. S-Adenosyl-L-methionine + H+ <=> S-Adenosylmethioninamine + CO2 (R00178, EC 4.1.1.50). Catalysed by S-adenosylmethionine decarboxylase: Pat9b_0713.
Step 4: S-Adenosylmethioninamine + Putrescine => Spermidine. S-Adenosylmethioninamine + Putrescine <=> 5'-Methylthioadenosine + Spermidine (R01920, EC 2.5.1.16). Catalysed by spermidine synthase: Pat9b_0714.

[Proline biosynthesis, glutamate => proline (module M00015, complete in this genome)]
Step 1: L-Glutamate => L-Glutamyl 5-phosphate. ATP + L-Glutamate <=> ADP + L-Glutamyl 5-phosphate (R00239, EC 2.7.2.11). Catalysed by glutamate 5-kinase: Pat9b_0828.
Step 2: L-Glutamyl 5-phosphate => L-Glutamate 5-semialdehyde. L-Glutamate 5-semialdehyde + Orthophosphate + NADP+ <=> L-Glutamyl 5-phosphate + NADPH + H+ (R03313, EC 1.2.1.41). Catalysed by glutamate-5-semialdehyde dehydrogenase: Pat9b_0829.
Step 3: L-Glutamate 5-semialdehyde <=> (S)-1-Pyrroline-5-carboxylate. L-Glutamate 5-semialdehyde <=> (S)-1-Pyrroline-5-carboxylate + H2O (R03314). Non-enzymatic.
Step 4: (S)-1-Pyrroline-5-carboxylate <=> L-Proline. L-Proline + NADP+ <=> (S)-1-Pyrroline-5-carboxylate + NADPH + H+ (R01251, EC 1.5.1.2). Catalysed by pyrroline-5-carboxylate reductase: Pat9b_0876, Pat9b_5603.

[Proline degradation, proline => glutamate (module M00970, complete in this genome)]
Step 1: L-Proline => (S)-1-Pyrroline-5-carboxylate. L-Proline + Quinone <=> (S)-1-Pyrroline-5-carboxylate + Hydroquinone (R01253, EC 1.5.5.2). Catalysed by proline dehydrogenase: Pat9b_3303; RHH-type transcriptional regulator, proline utilization regulon repressor / proline dehydrogenase / delta 1-pyrroline-5-carboxylate dehydrogenase: Pat9b_2361.
Step 2: (S)-1-Pyrroline-5-carboxylate <=> L-Glutamate 5-semialdehyde. L-Glutamate 5-semialdehyde <=> (S)-1-Pyrroline-5-carboxylate + H2O (R03314). Non-enzymatic.
Step 3: L-Glutamate 5-semialdehyde => L-Glutamate. L-Glutamate 5-semialdehyde + NADP+ + H2O <=> L-Glutamate + NADPH + H+ (R13148, EC 1.2.1.88). Catalysed by RHH-type transcriptional regulator, proline utilization regulon repressor / proline dehydrogenase / delta 1-pyrroline-5-carboxylate dehydrogenase: Pat9b_2361.

[Further reactions]
  N4-Acetylaminobutanal => 4-Acetamidobutanoate. N4-Acetylaminobutanal + NAD+ + H2O <=> 4-Acetamidobutanoate + NADH + H+ (R05050, EC 1.2.1.3). Catalysed by aldehyde dehydrogenase (NAD+): Pat9b_1863, Pat9b_2487.
  (S)-1-Pyrroline-5-carboxylate <=> L-Proline. L-Proline + NAD+ <=> (S)-1-Pyrroline-5-carboxylate + NADH + H+ (R01248, EC 1.5.1.2). Catalysed by pyrroline-5-carboxylate reductase: Pat9b_0876, Pat9b_5603.
  L-Ornithine => Putrescine. L-Ornithine <=> Putrescine + CO2 (R00670, EC 4.1.1.17). Catalysed by ornithine decarboxylase: Pat9b_3239.
  4-Guanidinobutanamide => 4-Guanidinobutanoate. 4-Guanidinobutanamide + H2O <=> 4-Guanidinobutanoate + Ammonia (R03180, EC 3.5.1.4). Catalysed by amidase: Pat9b_1905, Pat9b_4155, Pat9b_5468.
  4-Guanidinobutanoate <=> 4-Aminobutanoate. 4-Guanidinobutanoate + H2O <=> 4-Aminobutanoate + Urea (R01990, EC 3.5.3.7). Catalysed by guanidinobutyrase: Pat9b_1228.
  4-Aminobutyraldehyde => 4-Aminobutanoate. 4-Aminobutyraldehyde + NADP+ + H2O <=> 4-Aminobutanoate + NADPH + H+ (R01986, EC 1.2.1.3). Catalysed by aldehyde dehydrogenase (NAD+): Pat9b_1863, Pat9b_2487.
  4-Aminobutyraldehyde => 4-Aminobutanoate. 4-Aminobutyraldehyde + NAD+ + H2O <=> 4-Aminobutanoate + NADH + H+ (R02549, EC 1.2.1.3). Catalysed by aldehyde dehydrogenase (NAD+): Pat9b_1863, Pat9b_2487.
  Putrescine => N-Acetylputrescine. Acetyl-CoA + Putrescine <=> CoA + N-Acetylputrescine (R01154, EC 2.3.1.57). Catalysed by diamine N-acetyltransferase: Pat9b_3015.
  Creatinine <=> Creatine. Creatinine + H2O <=> Creatine (R01884, EC 3.5.2.10). Catalysed by creatinine amidohydrolase: Pat9b_0415, Pat9b_2947.
  Creatinine => N-Methylhydantoin. Creatinine + H2O <=> N-Methylhydantoin + Ammonia (R02922, EC 3.5.4.21). Catalysed by cytosine/creatinine deaminase: Pat9b_0413, Pat9b_1029, Pat9b_3678.
  N-Methylhydantoin <=> N-Carbamoylsarcosine. ATP + N-Methylhydantoin + 2 H2O <=> ADP + Orthophosphate + N-Carbamoylsarcosine (R03187, EC 3.5.2.14). Catalysed by N-methylhydantoinase A: Pat9b_2473; N-methylhydantoinase B: Pat9b_2472.
  L-Glutamate 5-semialdehyde => L-Glutamate. L-Glutamate 5-semialdehyde + NAD+ + H2O <=> L-Glutamate + NADH + H+ (R00245, EC 1.2.1.88). Catalysed by RHH-type transcriptional regulator, proline utilization regulon repressor / proline dehydrogenase / delta 1-pyrroline-5-carboxylate dehydrogenase: Pat9b_2361.
  (S)-1-Pyrroline-5-carboxylate => L-Glutamate. (S)-1-Pyrroline-5-carboxylate + NAD+ + 2 H2O <=> L-Glutamate + NADH + H+ (R00707, EC 1.2.1.88). Catalysed by RHH-type transcriptional regulator, proline utilization regulon repressor / proline dehydrogenase / delta 1-pyrroline-5-carboxylate dehydrogenase: Pat9b_2361.
  L-1-Pyrroline-3-hydroxy-5-carboxylate => Hydroxyproline. Hydroxyproline + NAD+ <=> L-1-Pyrroline-3-hydroxy-5-carboxylate + NADH + H+ (R03291, EC 1.5.1.2). Catalysed by pyrroline-5-carboxylate reductase: Pat9b_0876, Pat9b_5603.
  L-1-Pyrroline-3-hydroxy-5-carboxylate => Hydroxyproline. Hydroxyproline + NADP+ <=> L-1-Pyrroline-3-hydroxy-5-carboxylate + NADPH + H+ (R03293, EC 1.5.1.2). Catalysed by pyrroline-5-carboxylate reductase: Pat9b_0876, Pat9b_5603.
  L-4-Hydroxyglutamate semialdehyde => L-erythro-4-Hydroxyglutamate. L-erythro-4-Hydroxyglutamate + NADH + H+ <=> L-4-Hydroxyglutamate semialdehyde + NAD+ + H2O (R05051, EC 1.2.1.88). Catalysed by RHH-type transcriptional regulator, proline utilization regulon repressor / proline dehydrogenase / delta 1-pyrroline-5-carboxylate dehydrogenase: Pat9b_2361.
  L-erythro-4-Hydroxyglutamate => (4R)-4-Hydroxy-2-oxoglutarate. L-erythro-4-Hydroxyglutamate + 2-Oxoglutarate <=> (4R)-4-Hydroxy-2-oxoglutarate + L-Glutamate (R05052, EC 2.6.1.1). Catalysed by aspartate aminotransferase: Pat9b_0400, Pat9b_5560, Pat9b_5653, Pat9b_5718; aspartate aminotransferase: Pat9b_1346.
  L-erythro-4-Hydroxyglutamate => (4R)-4-Hydroxy-2-oxoglutarate. D-Aspartate + (4R)-4-Hydroxy-2-oxoglutarate <=> Oxaloacetate + L-erythro-4-Hydroxyglutamate (R05053, EC 2.6.1.21). Catalysed by D-alanine transaminase: Pat9b_4334.
  L-1-Pyrroline-3-hydroxy-5-carboxylate => L-erythro-4-Hydroxyglutamate. L-1-Pyrroline-3-hydroxy-5-carboxylate + NAD+ + 2 H2O <=> L-erythro-4-Hydroxyglutamate + NADH + H+ (R04444, EC 1.2.1.88). Catalysed by RHH-type transcriptional regulator, proline utilization regulon repressor / proline dehydrogenase / delta 1-pyrroline-5-carboxylate dehydrogenase: Pat9b_2361.
  L-1-Pyrroline-3-hydroxy-5-carboxylate => L-erythro-4-Hydroxyglutamate. L-1-Pyrroline-3-hydroxy-5-carboxylate + NADP+ + 2 H2O <=> L-erythro-4-Hydroxyglutamate + NADPH + H+ (R04445, EC 1.2.1.88). Catalysed by RHH-type transcriptional regulator, proline utilization regulon repressor / proline dehydrogenase / delta 1-pyrroline-5-carboxylate dehydrogenase: Pat9b_2361.
  L-Proline <=> D-Proline (R01255, EC 5.1.1.4). Catalysed by proline racemase: Pat9b_4269.
  cis-3-Hydroxy-L-proline => 1-Pyrroline-2-carboxylate. cis-3-Hydroxy-L-proline <=> 1-Pyrroline-2-carboxylate + H2O (R11625, EC 4.2.1.171). Catalysed by cis-L-3-hydroxyproline dehydratase: Pat9b_4270.

[Modules complete in this genome]
  Polyamine biosynthesis, arginine => agmatine => putrescine => spermidine (M00133)
  GABA biosynthesis, prokaryotes, putrescine => GABA (M00136)
  Proline biosynthesis, glutamate => proline (M00015)
  Arginine succinyltransferase pathway, arginine => glutamate (M00879)
  Proline degradation, proline => glutamate (M00970)
